Urea cycle in Botrytis galanthina

Class: Nitrogen metabolism. Proteins placed by automatic annotation (unreviewed entries).

Sub-pathway: L-ornithine and urea from L-arginine
Step 1 of 1: arginase (EC 3.5.3.1). Genes: BGAL_0056g00320 (A0A4S8RI10)
  L-arginine + H2O = urea + L-ornithine [RHEA:20569]
